Pantothenate/CoA biosynthesis in Rossellomorea marisflavi 151-25

Genome GCF_009806575.1 (Bacilli); 9 of 13 orthologous groups present.

- PanB, Ketopantoate hydroxymethyltransferase (COG0413; EC 2.1.2.11): D5E69_RS13365 (WP_048005860.1, 279 aa)
- PanE, Ketopantoate reductase (COG1893; EC 1.1.1.169): D5E69_RS09630 (WP_213085585.1, 294 aa), D5E69_RS14540 (WP_159129852.1, 342 aa)
- PanD, Aspartate 1-decarboxylase (COG0853; EC 4.1.1.11): D5E69_RS13355 (WP_159129772.1, 127 aa)
- GadA, Aspartate 1-decarboxylase (COG0076; EC 4.1.1.11): D5E69_RS18415 (WP_159130020.1, 489 aa)
- PanC, Pantothenate synthetase (pantoate--beta-alanine ligase, AMP-forming) (COG0414; EC 6.3.2.1): D5E69_RS13360 (WP_159129773.1, 287 aa)
- PanK, Pantothenate kinase (COG5146; EC 2.7.1.33): D5E69_RS10845 (WP_159129636.1, 270 aa)
- CoaBC, Phosphopantothenoylcysteine synthetase (COG0452; EC 4.1.1.36;EC 6.3.2.5): D5E69_RS09875 (WP_249931588.1, 398 aa)
- CoaD, Phosphopantetheine adenylyltransferase (COG0669; EC 2.7.7.3): D5E69_RS09565 (WP_048004156.1, 162 aa), D5E69_RS20135 (WP_063191888.1, 340 aa)
- CoaE, Dephospho-CoA kinase (COG0237; EC 2.7.1.24): D5E69_RS16220 (WP_048012719.1, 200 aa)
Not found in this genome: aPPS (COG1701), CoaA (COG1072), PoK (COG1829), CAB4 (COG1019)
